7-cyano-7-deazaguanine biosynthesis in Pseudoxanthomonas indica

Class: Purine metabolism. Proteins placed by automatic annotation (unreviewed entries).

Member: 6-carboxytetrahydropterin synthase (EC 4.1.2.50). Genes: SAMN06296058_2254 (A0A1T5LBJ2)
  7,8-dihydroneopterin 3'-triphosphate + H2O = 6-carboxy-5,6,7,8-tetrahydropterin + triphosphate + acetaldehyde + 2 H(+) [RHEA:27966]
Member: 7-carboxy-7-deazaguanine synthase (EC 4.3.99.3). Genes: queE (SAMN06296058_2524, A0A1T5LH98)
  6-carboxy-5,6,7,8-tetrahydropterin + H(+) = 7-carboxy-7-carbaguanine + NH4(+) [RHEA:27974]
Member: 7-cyano-7-deazaguanine synthase (EC 6.3.4.20). Genes: queC (SAMN06296058_2525, A0A1T5LH78)
  7-carboxy-7-carbaguanine + NH4(+) + 2 ATP = 7-cyano-7-carbaguanine + 2 AMP + 2 diphosphate + 2 H(+) [RHEA:27982]
